KDO(2)-lipid A biosynthesis in Nitrosomonas communis

Class: Glycolipid biosynthesis. Proteins placed by automatic annotation (unreviewed entries).

Other members. Genes: acpP (AAW31_06210, A0A0F7KF85), acpP (AAW31_08020, A0A0F7KG05), acpP (SAMN05421863_101264, A0A1I4MZ63), acpP (SAMN05421863_104519, A0A1I4SZQ0)
